# One carbon pool by folate - Halobacterium sp. DL1
KEGG pathway hdl00670
Organism: Halobacterium sp. DL1 (Prokaryotes > Archaea > Methanobacteriota > Halobacterium)
Derived from the reference map by orthology, which does not show that the pathway is active here.
Class: Metabolism > Metabolism of cofactors and vitamins

C1-unit interconversion, prokaryotes (module M00140, partly present):
(1) Tetrahydrofolate <=> 5,10-Methylenetetrahydrofolate. 5,10-Methylenetetrahydrofolate + Glycine + H2O <=> Tetrahydrofolate + L-Serine (R00945, EC 2.1.2.1). Catalysed by glycine hydroxymethyltransferase: glyA (HALDL1_12245).
(2) 5,10-Methylenetetrahydrofolate <=> 5,10-Methenyltetrahydrofolate. 5,10-Methylenetetrahydrofolate + NADP+ <=> 5,10-Methenyltetrahydrofolate + NADPH (R01220, EC 1.5.1.5). Catalysed by methylenetetrahydrofolate dehydrogenase (NADP+) / methenyltetrahydrofolate cyclohydrolase: HALDL1_12255.
(3) 5,10-Methenyltetrahydrofolate <=> 10-Formyltetrahydrofolate. 5,10-Methenyltetrahydrofolate + H2O <=> 10-Formyltetrahydrofolate + H+ (R01655, EC 3.5.4.9). Catalysed by methylenetetrahydrofolate dehydrogenase (NADP+) / methenyltetrahydrofolate cyclohydrolase: HALDL1_12255.
(4) 10-Formyltetrahydrofolate <=> Tetrahydrofolate. Reaction R00943. No gene is listed for this step.

Methionine degradation (module M00035, partly present):
(1) L-Methionine => S-Adenosyl-L-methionine. Orthophosphate + Diphosphate + S-Adenosyl-L-methionine <=> ATP + L-Methionine + H2O (R00177, EC 2.5.1.6). Catalysed by S-adenosylmethionine synthetase: HALDL1_09930.
(2) S-Adenosyl-L-methionine => S-Adenosyl-L-homocysteine. Reaction R04858. No gene is listed for this step.
(3) S-Adenosyl-L-homocysteine => L-Homocysteine. S-Adenosyl-L-homocysteine + H2O <=> Adenosine + L-Homocysteine (R00192, EC 3.13.2.1). Catalysed by adenosylhomocysteinase: HALDL1_02225.
(4) L-Serine + L-Homocysteine => L-Cystathionine. Reaction R01290. No gene is listed for this step.

Further reactions:
  L-Cystathionine => L-Cysteine. L-Cystathionine + H2O <=> L-Cysteine + Ammonia + 2-Oxobutanoate (R01001, EC 4.4.1.1). Catalysed by cystathionine gamma-lyase: HALDL1_08400.
  Tetrahydrofolate <=> 5,10-Methylenetetrahydrofolate. [Protein]-S8-aminomethyldihydrolipoyllysine + Tetrahydrofolate <=> Dihydrolipoylprotein + 5,10-Methylenetetrahydrofolate + Ammonia (R04125, EC 2.1.2.10). Catalysed by glycine cleavage system T protein (aminomethyltransferase): HALDL1_03280, HALDL1_12810.
  5,10-Methylenetetrahydrofolate <=> Tetrahydrofolate. 5,10-Methylenetetrahydrofolate + dUMP + NADPH + H+ <=> Tetrahydrofolate + dTMP + NADP+ (R06613, EC 2.1.1.148). Catalysed by thymidylate synthase (FAD): HALDL1_10400.
  5,10-Methenyltetrahydrofolate => Folinic acid. Folinic acid <=> 5,10-Methenyltetrahydrofolate + H2O (R02300, EC 2.1.2.10). Catalysed by glycine cleavage system T protein (aminomethyltransferase): HALDL1_03280, HALDL1_12810.
  Folinic acid => 5,10-Methenyltetrahydrofolate. ATP + Folinic acid + H+ <=> ADP + Orthophosphate + 5,10-Methenyltetrahydrofolate (R02301, EC 6.3.3.2). Catalysed by 5-formyltetrahydrofolate cyclo-ligase: HALDL1_14150.
  5,10-Methenyltetrahydrofolate => Tetrahydrofolate. 5'-Phosphoribosylglycinamide + 5,10-Methenyltetrahydrofolate + H2O <=> 5'-Phosphoribosyl-N-formylglycinamide + Tetrahydrofolate (R04326, EC 2.1.2.2). Catalysed by phosphoribosylglycinamide/phosphoribosylaminoimidazolecarboxamide formyltransferase: HALDL1_06235.
  10-Formyltetrahydrofolate => Tetrahydrofolate. 10-Formyltetrahydrofolate + H2O <=> Formate + Tetrahydrofolate (R00944, EC 3.5.1.10). Catalysed by formyltetrahydrofolate deformylase: HALDL1_14705.
  10-Formyltetrahydrofolate <=> Tetrahydrofolate. 10-Formyltetrahydrofolate + 5'-Phosphoribosylglycinamide <=> Tetrahydrofolate + 5'-Phosphoribosyl-N-formylglycinamide (R04325, EC 2.1.2.2). Catalysed by phosphoribosylglycinamide/phosphoribosylaminoimidazolecarboxamide formyltransferase: HALDL1_06235.
  10-Formyltetrahydrofolate <=> Tetrahydrofolate. 10-Formyltetrahydrofolate + 1-(5'-Phosphoribosyl)-5-amino-4-imidazolecarboxamide <=> Tetrahydrofolate + 1-(5'-Phosphoribosyl)-5-formamido-4-imidazolecarboxamide (R04560, EC 2.1.2.3). Catalysed by phosphoribosylglycinamide/phosphoribosylaminoimidazolecarboxamide formyltransferase: HALDL1_06235.

Other genes on the map:
  HALDL1_12800: glycine dehydrogenase subunit 1 [K00282; EC 1.4.4.2]
  HALDL1_12795: glycine dehydrogenase subunit 2 [K00283; EC 1.4.4.2]
  HALDL1_02400: dihydrolipoamide dehydrogenase [K00382; EC 1.8.1.4]
  HALDL1_04660: dihydrolipoamide dehydrogenase [K00382; EC 1.8.1.4]
  HALDL1_12805: glycine cleavage system protein H [K02437]

Modules complete in this genome:
  Glycine cleavage system (M00621)
